Pathway: Inositol phosphate metabolism - Thermococcus aggregans
KEGG pathway tagg00562
Organism: Thermococcus aggregans (Prokaryotes > Archaea > Methanobacteriota > Thermococcus)
Derived from the reference map by orthology, which does not show that the pathway is active here.
Only part of this genome's gene assignments is listed here.
Class: Metabolism > Carbohydrate metabolism

Reactions
  Glycerone phosphate => D-Glyceraldehyde 3-phosphate. D-Glyceraldehyde 3-phosphate <=> Glycerone phosphate (R01015, EC 5.3.1.1). Catalysed by triosephosphate isomerase (TIM): tpiA (NF865_05600).
